Shigella flexneri FDAARGOS_692
==============================

Carbohydrate-active enzymes of this genome, by CAZy family (locus or protein name [GenBank protein]).
Taxonomy ID: 623
Lineage: cellular organisms; Bacteria; Pseudomonadati; Pseudomonadota; Gammaproteobacteria; Enterobacterales; Enterobacteriaceae; Shigella
Glycoside Hydrolases (GH) in 37 proteins; GlycosylTransferases (GT) in 33 proteins; Carbohydrate Esterases (CE) in 3 proteins; Carbohydrate-Binding Modules (CBM) in 7 proteins

GH1 (2): FOC00_00330 (BglB) [QKX23275.1]; FOC00_18610 (BglA) [QKX26113.1]
GH2 (2): FOC00_19560 (EbgA) [QKX26260.1]; FOC00_12090 (UidA) (fragment) [QKX25106.1]
GH3 (2): FOC00_09325 (NagZ) [QKX24676.1]; FOC00_15060 (BglX) [QKX26966.1]
GH4 (2): FOC00_01860 (MelA) [QKX23512.1]; FOC00_11330 (CelF) [QKX24991.1]
GH8 (1): FOC00_21800 (BcsZ) [QKX26640.1]
GH13 (3): FOC00_01205 (MalS) [QKX23415.1]; FOC00_13770 (AmyA) [QKX25345.1]; FOC00_02575 (TreC) [QKX23629.1]
GH23 (5): FOC00_09755 (EmtA) [QKX24745.1]; FOC00_08325 [QKX24538.1]; FOC00_03465 (SltY) [QKX23770.1]; FOC00_17205 (MltF) [QKX25887.1]; FOC00_18985 (MltC) [QKX26997.1]
GH23+CBM50+CBM50 (1): FOC00_04550 (MltD) [QKX23953.1]
GH24 (1): FOC00_06890 [QKX24306.1]
GH25 (1): FOC00_14815 [QKX25484.1]
GH31 (2): FOC00_22245 (YihQ) [QKX26708.1]; FOC00_00810 (YicI) [QKX23345.1]
GH32 (1): FOC00_16265 [QKX25722.1]
GH37 (2): FOC00_21730 (TreF) [QKX26628.1]; FOC00_09815 (TreA) [QKX24753.1]
GH63 (1): FOC00_19590 (YgjK) [QKX26266.1]
GH65 (1): FOC00_10480 (YcjT) [QKX24867.1]
GH73 (1): FOC00_09200 (FlgJ) [QKX24653.1]
GH77 (1): FOC00_21175 (MalQ) [QKX26539.1]
GH102 (1): FOC00_18355 (MltA) [QKX26072.1]
GH103 (1): FOC00_17830 (MltB) [QKX25985.1]
GH186 (1): FOC00_12805 (OpgD) [QKX25215.1]
GHnc (2): FOC00_01210 [QKX23416.1]; FOC00_09275 (YceG) [QKX24667.1]
GT2 (6): FOC00_15450 [QKX25580.1]; FOC00_14485 [QKX25431.1]; FOC00_15785 (ArnC) [QKX25635.1]; FOC00_14605 (WcaA) [QKX25450.1]; FOC00_04660 [QKX23967.1]; FOC00_14480 [QKX25430.1]
GT4 (5): FOC00_14595 (WcaC) [QKX25448.1]; FOC00_14525 (WcaL) [QKX25439.1]; FOC00_14555 (WcaI) [QKX25445.1]; FOC00_00940 [QKX23370.1]; FOC00_00965 [QKX23375.1]
GT5 (1): FOC00_21240 (GlgA) [QKX26549.1]
GT8 (2): FOC00_00960 [QKX23374.1]; FOC00_00950 (WaaO) [QKX23372.1]
GT9 (3): FOC00_00980 (RfaF) [QKX23378.1]; FOC00_00935 (RfaQ) [QKX23369.1]; FOC00_00975 (RfaC) [QKX23377.1]
GT19 (1): FOC00_04385 (LpxB) [QKX23929.1]
GT26 (1): FOC00_22695 (RffM) [QKX26775.1]
GT28 (1): FOC00_03965 (MurG) [QKX23854.1]
GT30 (1): FOC00_00925 (WaaA) [QKX23368.1]
GT35 (2): FOC00_21235 (GlgP) [QKX26548.1]; FOC00_21180 (MalP) [QKX26540.1]
GT51 (3): FOC00_04225 (MrcB) [QKX23900.1]; FOC00_21060 (MrcA) [QKX26516.1]; FOC00_17005 (PbpC) (fragment) [QKX25848.1]
GT56 (1): FOC00_22705 (RffT) [QKX26777.1]
GT83 (1): FOC00_15800 (ArnT) [QKX25638.1]
GT119 (2): FOC00_06525 (MrdB) [QKX24253.1]; FOC00_03960 (FtsW) [QKX23853.1]
GT120 (1): FOC00_22700 (WzyE) [QKX26776.1]
GT121 (1): FOC00_00970 (RfaL) [QKX23376.1]
GT126 (1): FOC00_14475 (WzY) [QKX25429.1]
CE8 (1): FOC00_06715 [QKX24281.1]
CE9 (1): FOC00_06335 (NagA) [QKX24225.1]
CE11 (1): FOC00_03995 (LpxC) [QKX23860.1]
CBM34+GH13 (1): FOC00_05050 (MalZ) [QKX24021.1]
CBM48+GH13 (2): FOC00_21255 (GlgB) [QKX26552.1]; FOC00_21250 (GlgX) [QKX26551.1]
CBM50 (3): FOC00_17650 (KbP) [QKX25956.1]; FOC00_13230 (MepM) [QKX25266.1]; FOC00_18040 (NlpD) [QKX26018.1]